Exchange/demand reaction in Moraxella bovoculi 22581
Subsystem of AGORA2 Moraxella bovoculi 22581, a genome-scale metabolic model of Moraxella bovoculi 22581, version 2.01. It holds 105 reactions and 107 genes.
Reactions are grouped by the subsystem they have in other AGORA2 strains.

reaction | equation | compartment | EC | gene rule | PMID
DM_atp_c_: Demand for ATP, Cytosolic | ATP + H2O => ADP + H+ + phosphate | cytoplasm | - | - | -
dreplication: DNA replication | => DNA replication | cytoplasm | - | AAX06_RS06380 and unknown gene and (AAX06_RS07480 or AAX06_RS00005) and AAX06_RS00590 and AAX06_RS09190 and unknown gene and AAX06_RS04035 and AAX06_RS10015 and unknown gene and AAX06_RS04705 and AAX06_RS04900 and AAX06_RS00020 and AAX06_RS04685 and AAX06_RS11025 and (AAX06_RS02245 or AAX06_RS01225) and AAX06_RS10690 and AAX06_RS03020 and AAX06_RS05920 and AAX06_RS04680 and AAX06_RS00010 and (AAX06_RS06345 or AAX06_RS09945) and unknown genes | -
pbiosynthesis: Protein biosynthesis | => Protein biosynthesis | cytoplasm | - | AAX06_RS02370 and AAX06_RS02440 and AAX06_RS02085 and AAX06_RS07490 and AAX06_RS04180 and AAX06_RS02575 and AAX06_RS00950 and AAX06_RS10520 and AAX06_RS02430 and AAX06_RS05925 and AAX06_RS02470 and AAX06_RS09150 and AAX06_RS02475 and AAX06_RS02000 and AAX06_RS08535 and AAX06_RS03910 and AAX06_RS04175 and AAX06_RS02500 and AAX06_RS00580 and AAX06_RS01070 and AAX06_RS09270 and AAX06_RS02485 and AAX06_RS11095 and AAX06_RS01990 and AAX06_RS00550 and AAX06_RS07140 and AAX06_RS04350 and AAX06_RS10175 and AAX06_RS02080 and AAX06_RS02495 and AAX06_RS04355 and AAX06_RS02460 and unknown gene and AAX06_RS02455 and AAX06_RS00570 and AAX06_RS01995 and AAX06_RS07495 and AAX06_RS02435 and AAX06_RS04045 and AAX06_RS02425 and AAX06_RS00555 and AAX06_RS00565 and AAX06_RS07135 and AAX06_RS02410 and AAX06_RS02380 and AAX06_RS02420 and AAX06_RS09010 and AAX06_RS06390 and AAX06_RS07325 and AAX06_RS08850 and AAX06_RS02530 and AAX06_RS02415 and AAX06_RS04690 and (AAX06_RS02515 or AAX06_RS00510) and AAX06_RS10165 and AAX06_RS02930 and AAX06_RS08345 and AAX06_RS11400 and AAX06_RS02540 and AAX06_RS02520 and AAX06_RS07110 and unknown gene and AAX06_RS02390 and AAX06_RS11360 and AAX06_RS02405 and AAX06_RS09285 and AAX06_RS02505 and AAX06_RS05700 and AAX06_RS04360 and AAX06_RS02450 and AAX06_RS02490 and AAX06_RS04140 and AAX06_RS02480 and AAX06_RS02445 and AAX06_RS03435 and AAX06_RS02525 and AAX06_RS02465 | -
rtranscription: RNA transcription | => RNA transcription | cytoplasm | - | AAX06_RS10545 and unknown gene and AAX06_RS06955 and unknown gene and AAX06_RS03210 and AAX06_RS02005 and AAX06_RS11395 and AAX06_RS02010 and AAX06_RS00720 and AAX06_RS09275 and AAX06_RS06680 and AAX06_RS02535 and unknown gene | -
Boundary reactions, cytoplasm, leaves the system: 4-Hydroxy-benzyl alcohol; 5-deoxyribose.
Boundary reactions, extracellular, both ways: meso-2,6-Diaminoheptanedioate; Acetate; Acetoacetate; N-acetyl-D-glucosamine; Adenosine; 2-Oxoglutarate; L-alanine; L-alanyl-L-aspartate; L-alanyl-L-glutamine; L-alanyl-L-glutamate; L-alanylglycine; L-alanyl-L-histidine; L-alanyl-L-leucine; L-alanyl-L-threonine; Arbutin; L-arginine; Arsenobetaine; L-asparagine; (R)-3-hydroxybutyrate; Butyrate; calcium(2+); Cadmium; L-cysteinylglycine; Choline; Citrate; Chloride; Carbon dioxide; Co2+; Cu2+; Fe2+; Fe3+; Folate; D-Fructose; galactitol; D-Glucosamine; glycolaldehyde; D-glucose; L-glutamate; Glycyl-L-asparagine; Glycyl-L-aspartate; glycine betaine; Gly-Cys; Glycyl-L-glutamine; Glycyl-L-glutamate; Glycylleucine; Glycyl-L-methionine; Glycylphenylalanine; Glycylproline; Glycyl-L-tyrosine; proton; Water; Hg2+; L-histidine; potassium; L-lactate; L-leucine; L-lysine; L-malate; Maltose; D-Mannose; D-Methionine; L-methionine; L-methionyl-L-alanine; L-methionine-R-sulfoxide; L-Methionine Sulfoxide; magnesium; Mn2+; D-Mannitol; Menaquinone 7; Sodium; Ammonium; NMN; Nitrite; Nitrate; O2; Ornithine; oxalate(2-); Lead; L-phenylalanine; Protoheme; hydrogenphosphate; (R)-Pantothenate; Diphosphate; L-proline; Riboflavin; Salicin; D-glucitol; L-serine; Siroheme; sulfate; Spermidine; Succinate; Sucrose; Trehalose; L-tyrosine; uracil; Zinc.
Boundary reactions, cytoplasm, both ways: Produced biomass; Peptidoglycan polymer (n-1 subunits).